A KEGG organism pathway
Organism: Cyanothece sp. PCC 7425 (Prokaryotes > Bacteria > Cyanobacteriota > Cyanothece)
The steps and any description are KEGG's general ones. This genome's genes are matched to them by orthology.

## Genes
  Cyan7425_1677: glycosyl transferase family 4 [K02851; EC 2.7.8.33, 2.7.8.35]

This pathway is O-Antigen repeat unit biosynthesis - Cyanothece sp. PCC 7425.
KEGG pathway cyn00542
Class: Metabolism > Glycan biosynthesis and metabolism
